One subsystem of Zygosaccharomyces_rouxii (Yeast-Species-GEMs, models), a genome-scale metabolic model of Zygosaccharomyces rouxii: 112 reactions and 23 genes.

reaction | equation | compartment | EC | gene rule | PMID
acyl-CoA:sterol acyltransferase (oleoyl-CoA:episterol), ER membrane | oleoyl-CoA + episterol ⇌ CoA + episteryl oleate | endoplasmic reticulum membrane | 2.3.1.26 | ARE1 [YCR048W] | -
acyl-CoA:sterol acyltransferase (oleoyl-CoA:ergosterol), ER membrane | oleoyl-CoA + ergosterol ⇌ CoA + ergosteryl oleate | endoplasmic reticulum membrane | 2.3.1.26 | ARE1 [YCR048W] or ARE2 [C5DVR1_ZYGRC] | -
acyl-CoA:sterol acyltransferase (oleoyl-CoA:fecosterol), ER membrane | oleoyl-CoA + fecosterol ⇌ CoA + fecosteryl oleate | endoplasmic reticulum membrane | 2.3.1.26 | ARE1 [YCR048W] | -
acyl-CoA:sterol acyltransferase (oleoyl-CoA:lanosterol), ER membrane | oleoyl-CoA + lanosterol ⇌ CoA + lanosteryl oleate | endoplasmic reticulum membrane | 2.3.1.26 | ARE1 [YCR048W] | -
acyl-CoA:sterol acyltransferase (oleoyl-CoA:zymosterol), ER membrane | oleoyl-CoA + zymosterol ⇌ CoA + zymosteryl oleate | endoplasmic reticulum membrane | 2.3.1.26 | ARE1 [YCR048W] | -
acyl-CoA:sterol acyltransferase (palmitoleoyl-CoA:episterol), ER membrane | palmitoleoyl-CoA(4-) + episterol ⇌ CoA + episteryl palmitoleate | endoplasmic reticulum membrane | 2.3.1.26 | ARE1 [YCR048W] | -
acyl-CoA:sterol acyltransferase (palmitoleoyl-CoA:ergosterol), ER membrane | palmitoleoyl-CoA(4-) + ergosterol ⇌ CoA + ergosteryl palmitoleate | endoplasmic reticulum membrane | 2.3.1.26 | ARE1 [YCR048W] or ARE2 [C5DVR1_ZYGRC] | -
acyl-CoA:sterol acyltransferase (palmitoleoyl-CoA:fecosterol), ER membrane | palmitoleoyl-CoA(4-) + fecosterol ⇌ CoA + fecosteryl palmitoleate | endoplasmic reticulum membrane | 2.3.1.26 | ARE1 [YCR048W] | -
acyl-CoA:sterol acyltransferase (palmitoleoyl-CoA:lanosterol), ER membrane | palmitoleoyl-CoA(4-) + lanosterol ⇌ CoA + lanosteryl palmitoleate | endoplasmic reticulum membrane | 2.3.1.26 | ARE1 [YCR048W] | -
acyl-CoA:sterol acyltransferase (palmitoleoyl-CoA:zymosterol), ER membrane | palmitoleoyl-CoA(4-) + zymosterol ⇌ CoA + zymosteryl palmitoleate | endoplasmic reticulum membrane | 2.3.1.26 | ARE1 [YCR048W] | -
C-4 methyl sterol oxidase | 4alpha-methylzymosterol + H+ + NADPH + oxygen → H2O + NADP(+) + zymosterol intermediate 1a | cytoplasm | 1.14.13.72 | ERG25 [C5DRE2_ZYGRC] | -
C-3 sterol dehydrogenase | NADP(+) + zymosterol intermediate 1c → CO2 + H+ + NADPH + zymosterol intermediate 2 | cytoplasm | 1.1.1.170 | ERG26 [C5E084_ZYGRC] | -
C-4 methyl sterol oxidase | H+ + NADPH + oxygen + zymosterol intermediate 1a → 2 H2O + NADP(+) + zymosterol intermediate 1b | cytoplasm | 1.14.13.72 | ERG25 [C5DRE2_ZYGRC] | -
C-4 methyl sterol oxidase | H+ + NADPH + oxygen + zymosterol intermediate 1b → H2O + NADP(+) + zymosterol intermediate 1c | cytoplasm | 1.14.13.72 | ERG25 [C5DRE2_ZYGRC] | -
C-5 sterol desaturase | episterol + H+ + NADPH + oxygen → ergosta-5,7,24(28)-trien-3beta-ol + 2 H2O + NADP(+) | cytoplasm | 1.14.19.20 | ERG3 [C5DX93_ZYGRC] | -
C-22 sterol desaturase (NADP) | ergosta-5,7,24(28)-trien-3beta-ol + H+ + NADPH + oxygen → ergosta-5,7,22,24(28)-tetraen-3beta-ol + 2 H2O + NADP(+) | cytoplasm | 1.14.19.41 | ERG5 [C5E4H6_ZYGRC] | -
C-s24 sterol reductase | ergosta-5,7,22,24(28)-tetraen-3beta-ol + H+ + NADPH → ergosterol + NADP(+) | endoplasmic reticulum | 1.3.1.71 | ERG4 [C5E068_ZYGRC] | -
lanosterol synthase | (S)-2,3-epoxysqualene → lanosterol | cytoplasm | 5.4.99.7 | ERG7 [C5DVX4_ZYGRC] | -
cytochrome P450 lanosterol 14-alpha-demethylase (NADP) | 2 H+ + lanosterol + 3 NADPH + 3 oxygen → 4,4-dimethyl-5alpha-cholesta-8,14,24-trien-3beta-ol + formate + 4 H2O + 3 NADP(+) | cytoplasm | 1.14.13.70, 1.6.2.4 | ERG11 [C5DWE0_ZYGRC] and NCP1 [C5E0Y2_ZYGRC] | -
C-14 sterol reductase | 4,4-dimethyl-5alpha-cholesta-8,14,24-trien-3beta-ol + H+ + NADPH → 14-demethyllanosterol + NADP(+) | cytoplasm | 1.3.1.70 | ERG24 [C5DRA2_ZYGRC] | -
C-4 sterol methyl oxidase (4,4-dimethylzymosterol) | 14-demethyllanosterol + 3 H+ + 3 NADPH + 3 oxygen → 4beta-methylzymosterol-4alpha-carboxylic acid + 4 H2O + 3 NADP(+) | cytoplasm | 1.14.13.72 | ERG25 [C5DRE2_ZYGRC] | -
C-3 sterol dehydrogenase (4-methylzymosterol) | 4beta-methylzymosterol-4alpha-carboxylic acid + NAD → 3-dehydro-4-methylzymosterol + CO2 + H+ + NADH | cytoplasm | 1.1.1.170 | ERG26 [C5E084_ZYGRC] | -
S-adenosyl-methionine delta-24-sterol-c-methyltransferase | S-adenosyl-L-methionine + zymosterol → fecosterol + H+ + S-adenosyl-L-homocysteine | cytoplasm | 2.1.1.41 | ERG6 [C5DW78_ZYGRC] | -
squalene epoxidase (NAD) | H+ + NADH + oxygen + squalene → (S)-2,3-epoxysqualene + H2O + NAD | endoplasmic reticulum | 1.14.14.17 | ERG1 [C5DRS7_ZYGRC] | -
squalene epoxidase (NADP) | H+ + NADPH + oxygen + squalene → (S)-2,3-epoxysqualene + H2O + NADP(+) | endoplasmic reticulum | 1.14.14.17 | ERG1 [C5DRS7_ZYGRC] | -
squalene synthase | 2 farnesyl diphosphate + H+ + NADPH → 2 diphosphate + NADP(+) + squalene | cytoplasm | 2.5.1.21 | ERG9 [C5DP71_ZYGRC] | -
1-acyl-sn-glycerol-3-phosphate acyltransferase (1-16:0, 2-18:1), lipid particle | oleoyl-CoA + 1-acyl-sn-glycerol 3-phosphate (16:0) → CoA + phosphatidate (1-16:0, 2-18:1) | lipid particle | 2.3.1.51, 3.1.1.3 | SLC1 [C5DRC3_ZYGRC] or TGL4 [C5E0P4_ZYGRC] or TGL5 [YOR081C] | -
1-acyl-sn-glycerol-3-phosphate acyltransferase (1-16:1, 2-18:1), lipid particle | oleoyl-CoA + 1-acyl-sn-glycerol 3-phosphate (16:1) → CoA + phosphatidate (1-16:1, 2-18:1) | lipid particle | 2.3.1.51, 3.1.1.3 | SLC1 [C5DRC3_ZYGRC] or TGL4 [C5E0P4_ZYGRC] or TGL5 [YOR081C] | -
1-acyl-sn-glycerol-3-phosphate acyltransferase (1-18:0, 2-18:1), lipid particle | oleoyl-CoA + 1-acyl-sn-glycerol 3-phosphate (18:0) → CoA + phosphatidate (1-18:0, 2-18:1) | lipid particle | 2.3.1.51, 3.1.1.3 | SLC1 [C5DRC3_ZYGRC] or TGL4 [C5E0P4_ZYGRC] or TGL5 [YOR081C] | -
1-acyl-sn-glycerol-3-phosphate acyltransferase (1-18:1, 2-18:1), lipid particle | oleoyl-CoA + 1-acyl-sn-glycerol 3-phosphate (18:1) → CoA + phosphatidate (1-18:1, 2-18:1) | lipid particle | 2.3.1.51, 3.1.1.3 | SLC1 [C5DRC3_ZYGRC] or TGL4 [C5E0P4_ZYGRC] or TGL5 [YOR081C] | -
diacylglycerol acyltransferase (1-16:0, 2-16:1, 3-16:0), ER membrane | palmitoyl-CoA + diglyceride (1-16:0, 2-16:1) → CoA + triglyceride (1-16:0, 2-16:1, 3-16:0) | endoplasmic reticulum membrane | 2.3.1.20, 2.3.1.22, 2.3.1.26 | ARE1 [YCR048W] or ARE2 [C5DVR1_ZYGRC] or DGA1 [C5DXS1_ZYGRC] | -
diacylglycerol acyltransferase (1-16:0, 2-18:1, 3-16:0), ER membrane | palmitoyl-CoA + diglyceride (1-16:0, 2-18:1) → CoA + triglyceride (1-16:0, 2-18:1, 3-16:0) | endoplasmic reticulum membrane | 2.3.1.20, 2.3.1.22, 2.3.1.26 | ARE1 [YCR048W] or ARE2 [C5DVR1_ZYGRC] or DGA1 [C5DXS1_ZYGRC] | -
diacylglycerol acyltransferase (1-16:1, 2-16:1, 3-16:0), ER membrane | palmitoyl-CoA + diglyceride (1-16:1, 2-16:1) → CoA + triglyceride (1-16:1, 2-16:1, 3-16:0) | endoplasmic reticulum membrane | 2.3.1.20, 2.3.1.22, 2.3.1.26 | ARE1 [YCR048W] or ARE2 [C5DVR1_ZYGRC] or DGA1 [C5DXS1_ZYGRC] | -
diacylglycerol acyltransferase (1-16:1, 2-18:1, 3-16:0), ER membrane | palmitoyl-CoA + diglyceride (1-16:1, 2-18:1) → CoA + triglyceride (1-16:1, 2-18:1, 3-16:0) | endoplasmic reticulum membrane | 2.3.1.20, 2.3.1.22, 2.3.1.26 | ARE1 [YCR048W] or ARE2 [C5DVR1_ZYGRC] or DGA1 [C5DXS1_ZYGRC] | -
diacylglycerol acyltransferase (1-18:0, 2-16:1, 3-16:0), ER membrane | palmitoyl-CoA + diglyceride (1-18:0, 2-16:1) → CoA + triglyceride (1-18:0, 2-16:1, 3-16:0) | endoplasmic reticulum membrane | 2.3.1.20, 2.3.1.22, 2.3.1.26 | ARE1 [YCR048W] or ARE2 [C5DVR1_ZYGRC] or DGA1 [C5DXS1_ZYGRC] | -
diacylglycerol acyltransferase (1-18:0, 2-18:1, 3-16:0), ER membrane | palmitoyl-CoA + diglyceride (1-18:0, 2-18:1) → CoA + triglyceride (1-18:0, 2-18:1, 3-16:0) | endoplasmic reticulum membrane | 2.3.1.20, 2.3.1.22, 2.3.1.26 | ARE1 [YCR048W] or ARE2 [C5DVR1_ZYGRC] or DGA1 [C5DXS1_ZYGRC] | -
diacylglycerol acyltransferase (1-18:1, 2-16:1, 3-16:0), ER membrane | palmitoyl-CoA + diglyceride (1-18:1, 2-16:1) → CoA + triglyceride (1-18:1, 2-16:1, 3-16:0) | endoplasmic reticulum membrane | 2.3.1.20, 2.3.1.22, 2.3.1.26 | ARE1 [YCR048W] or ARE2 [C5DVR1_ZYGRC] or DGA1 [C5DXS1_ZYGRC] | -
diacylglycerol acyltransferase (1-18:1, 2-18:1, 3-16:0), ER membrane | palmitoyl-CoA + diglyceride (1-18:1, 2-18:1) → CoA + triglyceride (1-18:1, 2-18:1, 3-16:0) | endoplasmic reticulum membrane | 2.3.1.20, 2.3.1.22, 2.3.1.26 | ARE1 [YCR048W] or ARE2 [C5DVR1_ZYGRC] or DGA1 [C5DXS1_ZYGRC] | -
diacylglycerol acyltransferase (1-16:0, 2-16:1, 3-16:1), ER membrane | palmitoleoyl-CoA(4-) + diglyceride (1-16:0, 2-16:1) → CoA + triglyceride (1-16:0, 2-16:1, 3-16:1) | endoplasmic reticulum membrane | 2.3.1.20, 2.3.1.22, 2.3.1.26 | ARE1 [YCR048W] or ARE2 [C5DVR1_ZYGRC] or DGA1 [C5DXS1_ZYGRC] | -
diacylglycerol acyltransferase (1-16:0, 2-18:1, 3-16:1), ER membrane | palmitoleoyl-CoA(4-) + diglyceride (1-16:0, 2-18:1) → CoA + triglyceride (1-16:0, 2-18:1, 3-16:1) | endoplasmic reticulum membrane | 2.3.1.20, 2.3.1.22, 2.3.1.26 | ARE1 [YCR048W] or ARE2 [C5DVR1_ZYGRC] or DGA1 [C5DXS1_ZYGRC] | -
diacylglycerol acyltransferase (1-16:1, 2-16:1, 3-16:1), ER membrane | palmitoleoyl-CoA(4-) + diglyceride (1-16:1, 2-16:1) → CoA + triglyceride (1-16:1, 2-16:1, 3-16:1) | endoplasmic reticulum membrane | 2.3.1.20, 2.3.1.22, 2.3.1.26 | ARE1 [YCR048W] or ARE2 [C5DVR1_ZYGRC] or DGA1 [C5DXS1_ZYGRC] | -
diacylglycerol acyltransferase (1-16:1, 2-18:1, 3-16:1), ER membrane | palmitoleoyl-CoA(4-) + diglyceride (1-16:1, 2-18:1) → CoA + triglyceride (1-16:1, 2-18:1, 3-16:1) | endoplasmic reticulum membrane | 2.3.1.20, 2.3.1.22, 2.3.1.26 | ARE1 [YCR048W] or ARE2 [C5DVR1_ZYGRC] or DGA1 [C5DXS1_ZYGRC] | -
diacylglycerol acyltransferase (1-18:0, 2-16:1, 3-16:1), ER membrane | palmitoleoyl-CoA(4-) + diglyceride (1-18:0, 2-16:1) → CoA + triglyceride (1-18:0, 2-16:1, 3-16:1) | endoplasmic reticulum membrane | 2.3.1.20, 2.3.1.22, 2.3.1.26 | ARE1 [YCR048W] or ARE2 [C5DVR1_ZYGRC] or DGA1 [C5DXS1_ZYGRC] | -
diacylglycerol acyltransferase (1-18:0, 2-18:1, 3-16:1), ER membrane | palmitoleoyl-CoA(4-) + diglyceride (1-18:0, 2-18:1) → CoA + triglyceride (1-18:0, 2-18:1, 3-16:1) | endoplasmic reticulum membrane | 2.3.1.20, 2.3.1.22, 2.3.1.26 | ARE1 [YCR048W] or ARE2 [C5DVR1_ZYGRC] or DGA1 [C5DXS1_ZYGRC] | -
diacylglycerol acyltransferase (1-18:1, 2-16:1, 3-16:1), ER membrane | palmitoleoyl-CoA(4-) + diglyceride (1-18:1, 2-16:1) → CoA + triglyceride (1-18:1, 2-16:1, 3-16:1) | endoplasmic reticulum membrane | 2.3.1.20, 2.3.1.22, 2.3.1.26 | ARE1 [YCR048W] or ARE2 [C5DVR1_ZYGRC] or DGA1 [C5DXS1_ZYGRC] | -
diacylglycerol acyltransferase (1-18:1, 2-18:1, 3-16:1), ER membrane | palmitoleoyl-CoA(4-) + diglyceride (1-18:1, 2-18:1) → CoA + triglyceride (1-18:1, 2-18:1, 3-16:1) | endoplasmic reticulum membrane | 2.3.1.20, 2.3.1.22, 2.3.1.26 | ARE1 [YCR048W] or ARE2 [C5DVR1_ZYGRC] or DGA1 [C5DXS1_ZYGRC] | -
diacylglycerol acyltransferase (1-16:0, 2-16:1, 3-18:0), ER membrane | stearoyl-CoA + diglyceride (1-16:0, 2-16:1) → CoA + triglyceride (1-16:0, 2-16:1, 3-18:0) | endoplasmic reticulum membrane | 2.3.1.20, 2.3.1.22, 2.3.1.26 | ARE1 [YCR048W] or ARE2 [C5DVR1_ZYGRC] or DGA1 [C5DXS1_ZYGRC] | -
diacylglycerol acyltransferase (1-16:0, 2-18:1, 3-18:0), ER membrane | stearoyl-CoA + diglyceride (1-16:0, 2-18:1) → CoA + triglyceride (1-16:0, 2-18:1, 3-18:0) | endoplasmic reticulum membrane | 2.3.1.20, 2.3.1.22, 2.3.1.26 | ARE1 [YCR048W] or ARE2 [C5DVR1_ZYGRC] or DGA1 [C5DXS1_ZYGRC] | -
diacylglycerol acyltransferase (1-16:1, 2-16:1, 3-18:0), ER membrane | stearoyl-CoA + diglyceride (1-16:1, 2-16:1) → CoA + triglyceride (1-16:1, 2-16:1, 3-18:0) | endoplasmic reticulum membrane | 2.3.1.20, 2.3.1.22, 2.3.1.26 | ARE1 [YCR048W] or ARE2 [C5DVR1_ZYGRC] or DGA1 [C5DXS1_ZYGRC] | -
diacylglycerol acyltransferase (1-16:1, 2-18:1, 3-18:0), ER membrane | stearoyl-CoA + diglyceride (1-16:1, 2-18:1) → CoA + triglyceride (1-16:1, 2-18:1, 3-18:0) | endoplasmic reticulum membrane | 2.3.1.20, 2.3.1.22, 2.3.1.26 | ARE1 [YCR048W] or ARE2 [C5DVR1_ZYGRC] or DGA1 [C5DXS1_ZYGRC] | -
diacylglycerol acyltransferase (1-18:0, 2-16:1, 3-18:0), ER membrane | stearoyl-CoA + diglyceride (1-18:0, 2-16:1) → CoA + triglyceride (1-18:0, 2-16:1, 3-18:0) | endoplasmic reticulum membrane | 2.3.1.20, 2.3.1.22, 2.3.1.26 | ARE1 [YCR048W] or ARE2 [C5DVR1_ZYGRC] or DGA1 [C5DXS1_ZYGRC] | -
diacylglycerol acyltransferase (1-18:0, 2-18:1, 3-18:0), ER membrane | stearoyl-CoA + diglyceride (1-18:0, 2-18:1) → CoA + triglyceride (1-18:0, 2-18:1, 3-18:0) | endoplasmic reticulum membrane | 2.3.1.20, 2.3.1.22, 2.3.1.26 | ARE1 [YCR048W] or ARE2 [C5DVR1_ZYGRC] or DGA1 [C5DXS1_ZYGRC] | -
diacylglycerol acyltransferase (1-18:1, 2-16:1, 3-18:0), ER membrane | stearoyl-CoA + diglyceride (1-18:1, 2-16:1) → CoA + triglyceride (1-18:1, 2-16:1, 3-18:0) | endoplasmic reticulum membrane | 2.3.1.20, 2.3.1.22, 2.3.1.26 | ARE1 [YCR048W] or ARE2 [C5DVR1_ZYGRC] or DGA1 [C5DXS1_ZYGRC] | -
diacylglycerol acyltransferase (1-18:1, 2-18:1, 3-18:0), ER membrane | stearoyl-CoA + diglyceride (1-18:1, 2-18:1) → CoA + triglyceride (1-18:1, 2-18:1, 3-18:0) | endoplasmic reticulum membrane | 2.3.1.20, 2.3.1.22, 2.3.1.26 | ARE1 [YCR048W] or ARE2 [C5DVR1_ZYGRC] or DGA1 [C5DXS1_ZYGRC] | -
diacylglycerol acyltransferase (1-16:0, 2-16:1, 3-18:1), ER membrane | oleoyl-CoA + diglyceride (1-16:0, 2-16:1) → CoA + triglyceride (1-16:0, 2-16:1, 3-18:1) | endoplasmic reticulum membrane | 2.3.1.20, 2.3.1.22, 2.3.1.26 | ARE1 [YCR048W] or ARE2 [C5DVR1_ZYGRC] or DGA1 [C5DXS1_ZYGRC] | -
diacylglycerol acyltransferase (1-16:0, 2-18:1, 3-18:1), ER membrane | oleoyl-CoA + diglyceride (1-16:0, 2-18:1) → CoA + triglyceride (1-16:0, 2-18:1, 3-18:1) | endoplasmic reticulum membrane | 2.3.1.20, 2.3.1.22, 2.3.1.26 | ARE1 [YCR048W] or ARE2 [C5DVR1_ZYGRC] or DGA1 [C5DXS1_ZYGRC] | -
diacylglycerol acyltransferase (1-16:1, 2-16:1, 3-18:1), ER membrane | oleoyl-CoA + diglyceride (1-16:1, 2-16:1) → CoA + triglyceride (1-16:1, 2-16:1, 3-18:1) | endoplasmic reticulum membrane | 2.3.1.20, 2.3.1.22, 2.3.1.26 | ARE1 [YCR048W] or ARE2 [C5DVR1_ZYGRC] or DGA1 [C5DXS1_ZYGRC] | -
diacylglycerol acyltransferase (1-16:1, 2-18:1, 3-18:1), ER membrane | oleoyl-CoA + diglyceride (1-16:1, 2-18:1) → CoA + triglyceride (1-16:1, 2-18:1, 3-18:1) | endoplasmic reticulum membrane | 2.3.1.20, 2.3.1.22, 2.3.1.26 | ARE1 [YCR048W] or ARE2 [C5DVR1_ZYGRC] or DGA1 [C5DXS1_ZYGRC] | -
diacylglycerol acyltransferase (1-18:0, 2-16:1, 3-18:1), ER membrane | oleoyl-CoA + diglyceride (1-18:0, 2-16:1) → CoA + triglyceride (1-18:0, 2-16:1, 3-18:1) | endoplasmic reticulum membrane | 2.3.1.20, 2.3.1.22, 2.3.1.26 | ARE1 [YCR048W] or ARE2 [C5DVR1_ZYGRC] or DGA1 [C5DXS1_ZYGRC] | -
diacylglycerol acyltransferase (1-18:0, 2-18:1, 3-18:1), ER membrane | oleoyl-CoA + diglyceride (1-18:0, 2-18:1) → CoA + triglyceride (1-18:0, 2-18:1, 3-18:1) | endoplasmic reticulum membrane | 2.3.1.20, 2.3.1.22, 2.3.1.26 | ARE1 [YCR048W] or ARE2 [C5DVR1_ZYGRC] or DGA1 [C5DXS1_ZYGRC] | -
diacylglycerol acyltransferase (1-18:1, 2-16:1, 3-18:1), ER membrane | oleoyl-CoA + diglyceride (1-18:1, 2-16:1) → CoA + triglyceride (1-18:1, 2-16:1, 3-18:1) | endoplasmic reticulum membrane | 2.3.1.20, 2.3.1.22, 2.3.1.26 | ARE1 [YCR048W] or ARE2 [C5DVR1_ZYGRC] or DGA1 [C5DXS1_ZYGRC] | -
diacylglycerol acyltransferase (1-18:1, 2-18:1, 3-18:1), ER membrane | oleoyl-CoA + diglyceride (1-18:1, 2-18:1) → CoA + triglyceride (1-18:1, 2-18:1, 3-18:1) | endoplasmic reticulum membrane | 2.3.1.20, 2.3.1.22, 2.3.1.26 | ARE1 [YCR048W] or ARE2 [C5DVR1_ZYGRC] or DGA1 [C5DXS1_ZYGRC] | -
ergosteryl ester hydrolase (16:1), lipid particle | ergosteryl palmitoleate + H2O → ergosterol + H+ + palmitoleate | lipid particle | 3.1.1.13 | TGL1 [C5E1E4_ZYGRC] or ZYRO0B10472g [C5DRR0_ZYGRC] | -
ergosteryl ester hydrolase (18:1), lipid particle | H2O + ergosteryl oleate → ergosterol + H+ + oleate | lipid particle | 3.1.1.13 | TGL1 [C5E1E4_ZYGRC] or ZYRO0B10472g [C5DRR0_ZYGRC] | -
TAG lipase (1-16:0, 2-16:1, 3-16:0), lipid particle | triglyceride (1-16:0, 2-16:1, 3-16:0) + H2O → H+ + palmitate + diglyceride (1-16:0, 2-16:1) | lipid particle | 3.1.1.-, 3.1.1.3 | LDH1 [C5DXZ7_ZYGRC] or TGL4 [C5E0P4_ZYGRC] or TGL3 [C5DSL5_ZYGRC] or TGL5 [YOR081C] or ATG15 [C5DVP4_ZYGRC] | -
TAG lipase (1-16:0, 2-16:1, 3-16:1), lipid particle | triglyceride (1-16:0, 2-16:1, 3-16:1) + H2O → H+ + palmitoleate + diglyceride (1-16:0, 2-16:1) | lipid particle | 3.1.1.-, 3.1.1.3 | LDH1 [C5DXZ7_ZYGRC] or TGL4 [C5E0P4_ZYGRC] or TGL3 [C5DSL5_ZYGRC] or TGL5 [YOR081C] | -
TAG lipase (1-16:0, 2-16:1, 3-18:0), lipid particle | triglyceride (1-16:0, 2-16:1, 3-18:0) + H2O → H+ + stearate + diglyceride (1-16:0, 2-16:1) | lipid particle | 3.1.1.-, 3.1.1.3 | LDH1 [C5DXZ7_ZYGRC] or TGL4 [C5E0P4_ZYGRC] or TGL3 [C5DSL5_ZYGRC] or TGL5 [YOR081C] | -
TAG lipase (1-16:0, 2-16:1, 3-18:1), lipid particle | triglyceride (1-16:0, 2-16:1, 3-18:1) + H2O → H+ + oleate + diglyceride (1-16:0, 2-16:1) | lipid particle | 3.1.1.-, 3.1.1.3 | LDH1 [C5DXZ7_ZYGRC] or TGL4 [C5E0P4_ZYGRC] or TGL3 [C5DSL5_ZYGRC] or TGL5 [YOR081C] | -
TAG lipase (1-16:1, 2-16:1, 3-16:0), lipid particle | triglyceride (1-16:1, 2-16:1, 3-16:0) + H2O → H+ + palmitate + diglyceride (1-16:1, 2-16:1) | lipid particle | 3.1.1.-, 3.1.1.3 | LDH1 [C5DXZ7_ZYGRC] or TGL4 [C5E0P4_ZYGRC] or TGL3 [C5DSL5_ZYGRC] or TGL5 [YOR081C] | -
TAG lipase (1-16:1, 2-16:1, 3-16:1), lipid particle | triglyceride (1-16:1, 2-16:1, 3-16:1) + H2O → H+ + palmitoleate + diglyceride (1-16:1, 2-16:1) | lipid particle | 3.1.1.-, 3.1.1.3 | LDH1 [C5DXZ7_ZYGRC] or TGL4 [C5E0P4_ZYGRC] or TGL3 [C5DSL5_ZYGRC] or TGL5 [YOR081C] | -
TAG lipase (1-16:1, 2-16:1, 3-18:0), lipid particle | triglyceride (1-16:1, 2-16:1, 3-18:0) + H2O → H+ + stearate + diglyceride (1-16:1, 2-16:1) | lipid particle | 3.1.1.-, 3.1.1.3 | LDH1 [C5DXZ7_ZYGRC] or TGL4 [C5E0P4_ZYGRC] or TGL3 [C5DSL5_ZYGRC] or TGL5 [YOR081C] | -
TAG lipase (1-16:1, 2-16:1, 3-18:1), lipid particle | triglyceride (1-16:1, 2-16:1, 3-18:1) + H2O → H+ + oleate + diglyceride (1-16:1, 2-16:1) | lipid particle | 3.1.1.-, 3.1.1.3 | LDH1 [C5DXZ7_ZYGRC] or TGL4 [C5E0P4_ZYGRC] or TGL3 [C5DSL5_ZYGRC] or TGL5 [YOR081C] | -
TAG lipase (1-18:0, 2-16:1, 3-16:0), lipid particle | triglyceride (1-18:0, 2-16:1, 3-16:0) + H2O → H+ + palmitate + diglyceride (1-18:0, 2-16:1) | lipid particle | 3.1.1.-, 3.1.1.3 | LDH1 [C5DXZ7_ZYGRC] or TGL4 [C5E0P4_ZYGRC] or TGL3 [C5DSL5_ZYGRC] or TGL5 [YOR081C] | -
TAG lipase (1-18:0, 2-16:1, 3-16:1), lipid particle | triglyceride (1-18:0, 2-16:1, 3-16:1) + H2O → H+ + palmitoleate + diglyceride (1-18:0, 2-16:1) | lipid particle | 3.1.1.-, 3.1.1.3 | LDH1 [C5DXZ7_ZYGRC] or TGL4 [C5E0P4_ZYGRC] or TGL3 [C5DSL5_ZYGRC] or TGL5 [YOR081C] | -
TAG lipase (1-18:0, 2-16:1, 3-18:0), lipid particle | triglyceride (1-18:0, 2-16:1, 3-18:0) + H2O → H+ + stearate + diglyceride (1-18:0, 2-16:1) | lipid particle | 3.1.1.-, 3.1.1.3 | LDH1 [C5DXZ7_ZYGRC] or TGL4 [C5E0P4_ZYGRC] or TGL3 [C5DSL5_ZYGRC] or TGL5 [YOR081C] | -
TAG lipase (1-18:0, 2-16:1, 3-18:1), lipid particle | triglyceride (1-18:0, 2-16:1, 3-18:1) + H2O → H+ + oleate + diglyceride (1-18:0, 2-16:1) | lipid particle | 3.1.1.-, 3.1.1.3 | LDH1 [C5DXZ7_ZYGRC] or TGL4 [C5E0P4_ZYGRC] or TGL3 [C5DSL5_ZYGRC] or TGL5 [YOR081C] | -
TAG lipase (1-18:1, 2-16:1, 3-16:0), lipid particle | triglyceride (1-18:1, 2-16:1, 3-16:0) + H2O → H+ + palmitate + diglyceride (1-18:1, 2-16:1) | lipid particle | 3.1.1.-, 3.1.1.3 | LDH1 [C5DXZ7_ZYGRC] or TGL4 [C5E0P4_ZYGRC] or TGL3 [C5DSL5_ZYGRC] or TGL5 [YOR081C] | -
TAG lipase (1-18:1, 2-16:1, 3-16:1), lipid particle | triglyceride (1-18:1, 2-16:1, 3-16:1) + H2O → H+ + palmitoleate + diglyceride (1-18:1, 2-16:1) | lipid particle | 3.1.1.-, 3.1.1.3 | LDH1 [C5DXZ7_ZYGRC] or TGL4 [C5E0P4_ZYGRC] or TGL3 [C5DSL5_ZYGRC] or TGL5 [YOR081C] | -
TAG lipase (1-18:1, 2-16:1, 3-18:0), lipid particle | triglyceride (1-18:1, 2-16:1, 3-18:0) + H2O → H+ + stearate + diglyceride (1-18:1, 2-16:1) | lipid particle | 3.1.1.-, 3.1.1.3 | LDH1 [C5DXZ7_ZYGRC] or TGL4 [C5E0P4_ZYGRC] or TGL3 [C5DSL5_ZYGRC] or TGL5 [YOR081C] | -
TAG lipase (1-18:1, 2-16:1, 3-18:1), lipid particle | triglyceride (1-18:1, 2-16:1, 3-18:1) + H2O → H+ + oleate + diglyceride (1-18:1, 2-16:1) | lipid particle | 3.1.1.-, 3.1.1.3 | LDH1 [C5DXZ7_ZYGRC] or TGL4 [C5E0P4_ZYGRC] or TGL3 [C5DSL5_ZYGRC] or TGL5 [YOR081C] | -
TAG lipase (1-16:0, 2-18:1, 3-16:0), lipid particle | triglyceride (1-16:0, 2-18:1, 3-16:0) + H2O → H+ + palmitate + diglyceride (1-16:0, 2-18:1) | lipid particle | 3.1.1.-, 3.1.1.3 | LDH1 [C5DXZ7_ZYGRC] or TGL4 [C5E0P4_ZYGRC] or TGL3 [C5DSL5_ZYGRC] or TGL5 [YOR081C] | -
TAG lipase (1-16:0, 2-18:1, 3-16:1), lipid particle | triglyceride (1-16:0, 2-18:1, 3-16:1) + H2O → H+ + palmitoleate + diglyceride (1-16:0, 2-18:1) | lipid particle | 3.1.1.-, 3.1.1.3 | LDH1 [C5DXZ7_ZYGRC] or TGL4 [C5E0P4_ZYGRC] or TGL3 [C5DSL5_ZYGRC] or TGL5 [YOR081C] | -
TAG lipase (1-16:0, 2-18:1, 3-18:0), lipid particle | triglyceride (1-16:0, 2-18:1, 3-18:0) + H2O → H+ + stearate + diglyceride (1-16:0, 2-18:1) | lipid particle | 3.1.1.-, 3.1.1.3 | LDH1 [C5DXZ7_ZYGRC] or TGL4 [C5E0P4_ZYGRC] or TGL3 [C5DSL5_ZYGRC] or TGL5 [YOR081C] | -
TAG lipase (1-16:0, 2-18:1, 3-18:1), lipid particle | triglyceride (1-16:0, 2-18:1, 3-18:1) + H2O → H+ + oleate + diglyceride (1-16:0, 2-18:1) | lipid particle | 3.1.1.-, 3.1.1.3 | LDH1 [C5DXZ7_ZYGRC] or TGL4 [C5E0P4_ZYGRC] or TGL3 [C5DSL5_ZYGRC] or TGL5 [YOR081C] | -
TAG lipase (1-16:1, 2-18:1, 3-16:0), lipid particle | triglyceride (1-16:1, 2-18:1, 3-16:0) + H2O → H+ + palmitate + diglyceride (1-16:1, 2-18:1) | lipid particle | 3.1.1.-, 3.1.1.3 | LDH1 [C5DXZ7_ZYGRC] or TGL4 [C5E0P4_ZYGRC] or TGL3 [C5DSL5_ZYGRC] or TGL5 [YOR081C] | -
TAG lipase (1-16:1, 2-18:1, 3-16:1), lipid particle | triglyceride (1-16:1, 2-18:1, 3-16:1) + H2O → H+ + palmitoleate + diglyceride (1-16:1, 2-18:1) | lipid particle | 3.1.1.-, 3.1.1.3 | LDH1 [C5DXZ7_ZYGRC] or TGL4 [C5E0P4_ZYGRC] or TGL3 [C5DSL5_ZYGRC] or TGL5 [YOR081C] | -
TAG lipase (1-16:1, 2-18:1, 3-18:0), lipid particle | triglyceride (1-16:1, 2-18:1, 3-18:0) + H2O → H+ + stearate + diglyceride (1-16:1, 2-18:1) | lipid particle | 3.1.1.-, 3.1.1.3 | LDH1 [C5DXZ7_ZYGRC] or TGL4 [C5E0P4_ZYGRC] or TGL3 [C5DSL5_ZYGRC] or TGL5 [YOR081C] | -
TAG lipase (1-16:1, 2-18:1, 3-18:1), lipid particle | triglyceride (1-16:1, 2-18:1, 3-18:1) + H2O → H+ + oleate + diglyceride (1-16:1, 2-18:1) | lipid particle | 3.1.1.-, 3.1.1.3 | LDH1 [C5DXZ7_ZYGRC] or TGL4 [C5E0P4_ZYGRC] or TGL3 [C5DSL5_ZYGRC] or TGL5 [YOR081C] | -
TAG lipase (1-18:0, 2-18:1, 3-16:0), lipid particle | triglyceride (1-18:0, 2-18:1, 3-16:0) + H2O → H+ + palmitate + diglyceride (1-18:0, 2-18:1) | lipid particle | 3.1.1.-, 3.1.1.3 | LDH1 [C5DXZ7_ZYGRC] or TGL4 [C5E0P4_ZYGRC] or TGL3 [C5DSL5_ZYGRC] or TGL5 [YOR081C] | -
TAG lipase (1-18:0, 2-18:1, 3-16:1), lipid particle | triglyceride (1-18:0, 2-18:1, 3-16:1) + H2O → H+ + palmitoleate + diglyceride (1-18:0, 2-18:1) | lipid particle | 3.1.1.-, 3.1.1.3 | LDH1 [C5DXZ7_ZYGRC] or TGL4 [C5E0P4_ZYGRC] or TGL3 [C5DSL5_ZYGRC] or TGL5 [YOR081C] | -
TAG lipase (1-18:0, 2-18:1, 3-18:0), lipid particle | triglyceride (1-18:0, 2-18:1, 3-18:0) + H2O → H+ + stearate + diglyceride (1-18:0, 2-18:1) | lipid particle | 3.1.1.-, 3.1.1.3 | LDH1 [C5DXZ7_ZYGRC] or TGL4 [C5E0P4_ZYGRC] or TGL3 [C5DSL5_ZYGRC] or TGL5 [YOR081C] | -
TAG lipase (1-18:0, 2-18:1, 3-18:1), lipid particle | triglyceride (1-18:0, 2-18:1, 3-18:1) + H2O → H+ + oleate + diglyceride (1-18:0, 2-18:1) | lipid particle | 3.1.1.-, 3.1.1.3 | LDH1 [C5DXZ7_ZYGRC] or TGL4 [C5E0P4_ZYGRC] or TGL3 [C5DSL5_ZYGRC] or TGL5 [YOR081C] | -
TAG lipase (1-18:1, 2-18:1, 3-16:0), lipid particle | triglyceride (1-18:1, 2-18:1, 3-16:0) + H2O → H+ + palmitate + diglyceride (1-18:1, 2-18:1) | lipid particle | 3.1.1.-, 3.1.1.3 | LDH1 [C5DXZ7_ZYGRC] or TGL4 [C5E0P4_ZYGRC] or TGL3 [C5DSL5_ZYGRC] or TGL5 [YOR081C] | -
TAG lipase (1-18:1, 2-18:1, 3-16:1), lipid particle | triglyceride (1-18:1, 2-18:1, 3-16:1) + H2O → H+ + palmitoleate + diglyceride (1-18:1, 2-18:1) | lipid particle | 3.1.1.-, 3.1.1.3 | LDH1 [C5DXZ7_ZYGRC] or TGL4 [C5E0P4_ZYGRC] or TGL3 [C5DSL5_ZYGRC] or TGL5 [YOR081C] | -
TAG lipase (1-18:1, 2-18:1, 3-18:0), lipid particle | triglyceride (1-18:1, 2-18:1, 3-18:0) + H2O → H+ + stearate + diglyceride (1-18:1, 2-18:1) | lipid particle | 3.1.1.-, 3.1.1.3 | LDH1 [C5DXZ7_ZYGRC] or TGL4 [C5E0P4_ZYGRC] or TGL3 [C5DSL5_ZYGRC] or TGL5 [YOR081C] | -
TAG lipase (1-18:1, 2-18:1, 3-18:1), lipid particle | triglyceride (1-18:1, 2-18:1, 3-18:1) + H2O → H+ + oleate + diglyceride (1-18:1, 2-18:1) | lipid particle | 3.1.1.-, 3.1.1.3 | LDH1 [C5DXZ7_ZYGRC] or TGL4 [C5E0P4_ZYGRC] or TGL3 [C5DSL5_ZYGRC] or TGL5 [YOR081C] | -
PC phospholipase A2 (1-16:0, 2-16:1), lipid particle | H2O + phosphatidylcholine (1-16:0, 2-16:1) → H+ + palmitoleate + 1-acylglycerophosphocholine (16:0) | lipid particle | 3.1.1.3 | TGL4 [C5E0P4_ZYGRC] | -
PC phospholipase A2 (1-16:1, 2-16:1), lipid particle | H2O + phosphatidylcholine (1-16:1, 2-16:1) → H+ + palmitoleate + 1-acylglycerophosphocholine (16:1) | lipid particle | 3.1.1.3 | TGL4 [C5E0P4_ZYGRC] | -
PC phospholipase A2 (1-18:0, 2-16:1), lipid particle | H2O + phosphatidylcholine (1-18:0, 2-16:1) → H+ + palmitoleate + 1-acylglycerophosphocholine (18:0) | lipid particle | 3.1.1.3 | TGL4 [C5E0P4_ZYGRC] | -
PC phospholipase A2 (1-18:1, 2-16:1), lipid particle | H2O + phosphatidylcholine (1-18:1, 2-16:1) → H+ + palmitoleate + 1-acylglycerophosphocholine (18:1) | lipid particle | 3.1.1.3 | TGL4 [C5E0P4_ZYGRC] | -
PC phospholipase A2 (1-16:0, 2-18:1), lipid particle | H2O + phosphatidylcholine (1-16:0, 2-18:1) → H+ + oleate + 1-acylglycerophosphocholine (16:0) | lipid particle | 3.1.1.3 | TGL4 [C5E0P4_ZYGRC] | -
PC phospholipase A2 (1-16:1, 2-18:1), lipid particle | H2O + phosphatidylcholine (1-16:1, 2-18:1) → H+ + oleate + 1-acylglycerophosphocholine (16:1) | lipid particle | 3.1.1.3 | TGL4 [C5E0P4_ZYGRC] | -
PC phospholipase A2 (1-18:0, 2-18:1), lipid particle | H2O + phosphatidylcholine (1-18:0, 2-18:1) → H+ + oleate + 1-acylglycerophosphocholine (18:0) | lipid particle | 3.1.1.3 | TGL4 [C5E0P4_ZYGRC] | -
PC phospholipase A2 (1-18:1, 2-18:1), lipid particle | H2O + phosphatidylcholine (1-18:1, 2-18:1) → H+ + oleate + 1-acylglycerophosphocholine (18:1) | lipid particle | 3.1.1.3 | TGL4 [C5E0P4_ZYGRC] | -
PE phospholipase A2 (1-16:0, 2-16:1), lipid particle | H2O + phosphatidylethanolamine (1-16:0, 2-16:1) → H+ + palmitoleate + 1-acylglycerophosphoethanolamine (16:0) | lipid particle | 3.1.1.3 | TGL4 [C5E0P4_ZYGRC] | -
PE phospholipase A2 (1-16:1, 2-16:1), lipid particle | H2O + phosphatidylethanolamine (1-16:1, 2-16:1) → H+ + palmitoleate + 1-acylglycerophosphoethanolamine (16:1) | lipid particle | 3.1.1.3 | TGL4 [C5E0P4_ZYGRC] | -
PE phospholipase A2 (1-18:0, 2-16:1), lipid particle | H2O + phosphatidylethanolamine (1-18:0, 2-16:1) → H+ + palmitoleate + 1-acylglycerophosphoethanolamine (18:0) | lipid particle | 3.1.1.3 | TGL4 [C5E0P4_ZYGRC] | -
PE phospholipase A2 (1-18:1, 2-16:1), lipid particle | H2O + phosphatidylethanolamine (1-18:1, 2-16:1) → H+ + palmitoleate + 1-acylglycerophosphoethanolamine (18:1) | lipid particle | 3.1.1.3 | TGL4 [C5E0P4_ZYGRC] | -
PE phospholipase A2 (1-16:0, 2-18:1), lipid particle | H2O + phosphatidylethanolamine (1-16:0, 2-18:1) → H+ + oleate + 1-acylglycerophosphoethanolamine (16:0) | lipid particle | 3.1.1.3 | TGL4 [C5E0P4_ZYGRC] | -
PE phospholipase A2 (1-16:1, 2-18:1), lipid particle | H2O + phosphatidylethanolamine (1-16:1, 2-18:1) → H+ + oleate + 1-acylglycerophosphoethanolamine (16:1) | lipid particle | 3.1.1.3 | TGL4 [C5E0P4_ZYGRC] | -
PE phospholipase A2 (1-18:0, 2-18:1), lipid particle | H2O + phosphatidylethanolamine (1-18:0, 2-18:1) → H+ + oleate + 1-acylglycerophosphoethanolamine (18:0) | lipid particle | 3.1.1.3 | TGL4 [C5E0P4_ZYGRC] | -
PE phospholipase A2 (1-18:1, 2-18:1), lipid particle | H2O + phosphatidylethanolamine (1-18:1, 2-18:1) → H+ + oleate + 1-acylglycerophosphoethanolamine (18:1) | lipid particle | 3.1.1.3 | TGL4 [C5E0P4_ZYGRC] | -

Subsystem: Steroid biosynthesis